Lipid metabolism > lipid droplet-associated activities > lipid droplet structural protein (OLEOSIN/OLO)
Zoysia japonica ssp. nagirizaki, MapMan bin assignment (PLAZA 5.0)

Identifier: 5.9.2
Parent bin: Lipid metabolism > lipid droplet-associated activities

Genes assigned to this bin (7):
Zjn_sc00003.1.g15490.1.am.mk, Zjn_sc00004.1.g06300.1.am.mk, Zjn_sc00014.1.g01030.1.am.mk, Zjn_sc00027.1.g00960.1.sm.mk, Zjn_sc00029.1.g00080.1.sm.mk, Zjn_sc00056.1.g04000.1.am.mk, Zjn_sc06890.1.g00010.1.sm.mk
